CTP biosynthesis via salvage pathway in Odoribacter splanchnicus DSM 20712

Class: Pyrimidine metabolism. Proteins placed by automatic annotation (unreviewed entries).

Sub-pathway: CTP from cytidine
Step 1 of 3: uridine/cytidine kinase (EC 2.7.1.48). Genes: Odosp_0439 (F9Z5F9)
  uridine + ATP = UMP + ADP + H(+) [RHEA:16825]
  cytidine + ATP = CMP + ADP + H(+) [RHEA:24674]
